Pathway: Folate transport and metabolism - Bathymodiolus thermophilus thioautotrophic gill symbiont
KEGG pathway bthg04981
Organism: Bathymodiolus thermophilus thioautotrophic gill symbiont (Prokaryotes > Bacteria > other Gammaproteobacteria > unclassified Gammaproteobacteria)
Projected from a reference pathway through KEGG orthologs, so not all of it need apply to this organism.
Class: Organismal Systems > Digestive system

## Genes
- MS2017_0209: 5-formyltetrahydrofolate cyclo-ligase [K01934; EC 6.3.3.2]
- MS2017_2184: Dihydrofolate reductase [K00287; EC 1.5.1.3]
- MS2017_0906: Serine hydroxymethyltransferase [K00600; EC 2.1.2.1]
- MS2017_1702: serine hydroxymethyltransferase [K00600; EC 2.1.2.1]
- MS2017_0933: Thymidylate synthase [K00560; EC 2.1.1.45]
- MS2017_1110: 5-methyltetrahydrofolate--homocysteine methyltransferase [K00548; EC 2.1.1.13]
